Glyoxylate cycle in Smittium simulii

Class: Carbohydrate metabolism. Proteins placed by automatic annotation (unreviewed entries).

Sub-pathway: (S)-malate from isocitrate
Step 2 of 2: malate synthase (EC 2.3.3.9). Genes: BB561_005733 (A0A2T9Y8P8)
  glyoxylate + acetyl-CoA + H2O = (S)-malate + CoA + H(+) [RHEA:18181]
